MapMan bin: Cell wall organisation > sporopollenin > biosynthesis
Species: Calamus simplicifolius
Database: MapMan bin assignment (PLAZA 5.0)
Identifier: 21.8.1
Parent bin: Cell wall organisation > sporopollenin
Child terms with annotated genes: Cell wall organisation > sporopollenin > biosynthesis > transcriptional regulator (MS1) (2); Cell wall organisation > sporopollenin > biosynthesis > transcriptional key regulator (MS188) (1); Cell wall organisation > sporopollenin > biosynthesis > fatty acyl-CoA reductase (MS2) (1); Cell wall organisation > sporopollenin > biosynthesis > hydroxyalkyl alpha-pyrone synthase (2); Cell wall organisation > sporopollenin > biosynthesis > tetraketide alpha-pyrone reductase (TKPR) (4)

Cell wall organisation > sporopollenin > biosynthesis > transcriptional regulator (MS1) (2):
CALSI_Maker00010780 CALSI_Maker00025061

Cell wall organisation > sporopollenin > biosynthesis > transcriptional key regulator (MS188) (1):
CALSI_Maker00039883

Cell wall organisation > sporopollenin > biosynthesis > fatty acyl-CoA reductase (MS2) (1):
CALSI_Maker00043786

Cell wall organisation > sporopollenin > biosynthesis > hydroxyalkyl alpha-pyrone synthase (2):
CALSI_Maker00039058, CALSI_Maker00031649

Cell wall organisation > sporopollenin > biosynthesis > tetraketide alpha-pyrone reductase (TKPR) (4):
CALSI_Maker00008541 CALSI_Maker00037333 CALSI_Maker00034826 CALSI_Maker00037332
